Organism: Spirodela polyrhiza
Source: MapMan bin assignment (MapMan store resource 545)

Genes assigned to this bin (1):
- spipo1g0062200

MapMan bin: Amino acid metabolism > aspartate group amino acid biosynthesis > aspartate-derived amino acids > methionine > salvage pathway > methylthioadenosine nucleosidase (MTN)
Identifier: 4.2.2.6.4.1
Parent bin: Amino acid metabolism > aspartate group amino acid biosynthesis > aspartate-derived amino acids > methionine > salvage pathway
